Thiamine biosynthesis in Candidatus Mikella endobia

Genome GCF_900048045.1 (Gammaproteobacteria); 1 of 11 orthologous groups present.

- ThiI, Adenylyl- and sulfurtransferase ThiI (COG0301; EC 2.8.1.4): A4A67_RS01050 (WP_067569402.1, 492 aa)
  [ThiI sulfur-carrier protein]-S-sulfanyl-L-cysteine + a uridine in tRNA + 2 reduced [2Fe-2S]-[ferredoxin] + ATP + H(+) = [ThiI sulfur-carrier protein]-L-cysteine + a 4-thiouridine in tRNA + 2 oxidized [2Fe-2S]-[ferredoxin] + AMP + diphosphate
Not found in this genome: ThiC (COG0422), ThiD (COG0351), ThiS (COG2104), ThiE (COG0352), ThiG (COG2022), ThiH (COG1060), ThiL (COG0611), ThiM (COG2145), ThiN (COG1564), ThiR (COG1992)
